Photosynthesis > photophosphorylation > photosystem II > repair and reassembly cycle > assembly factor (LQY1)
Triticum dicoccoides, MapMan bin assignment (PLAZA 5.0)

Identifier: 1.1.1.4.9
Parent bin: Photosynthesis > photophosphorylation > photosystem II > repair and reassembly cycle

Genes assigned to this bin (2):
- LOC119285130 (protein SPA, chloroplastic-like)
- TRIDC4BG039450
